A KEGG organism pathway
Organism: Paraglaciecola sp. T6c (Prokaryotes > Bacteria > other Gammaproteobacteria > Paraglaciecola)
Genes are placed on KEGG's reference pathway by orthology. The organism may not use every step.

[Reaction sequence 1]
Step 1: 5-Phospho-alpha-D-ribose 1-diphosphate + L-Glutamine => 5-Phosphoribosylamine. 5-Phosphoribosylamine + Diphosphate + L-Glutamate <=> L-Glutamine + 5-Phospho-alpha-D-ribose 1-diphosphate + H2O (R01072, EC 2.4.2.14). Catalysed by amidophosphoribosyltransferase: Patl_1609.
Step 2: 5-Phosphoribosylamine => 5'-Phosphoribosylglycinamide. ATP + 5-Phosphoribosylamine + Glycine <=> ADP + Orthophosphate + 5'-Phosphoribosylglycinamide (R04144, EC 6.3.4.13). Catalysed by phosphoribosylamine---glycine ligase: Patl_0266.
Step 3: 5'-Phosphoribosylglycinamide => 5'-Phosphoribosyl-N-formylglycinamide. 10-Formyltetrahydrofolate + 5'-Phosphoribosylglycinamide <=> Tetrahydrofolate + 5'-Phosphoribosyl-N-formylglycinamide (R04325, EC 2.1.2.2). Catalysed by phosphoribosylglycinamide formyltransferase 1: Patl_2490, Patl_3057.
Step 4: 5'-Phosphoribosyl-N-formylglycinamide => 2-(Formamido)-N1-(5'-phosphoribosyl)acetamidine. ATP + 5'-Phosphoribosyl-N-formylglycinamide + L-Glutamine + H2O <=> ADP + Orthophosphate + 2-(Formamido)-N1-(5'-phosphoribosyl)acetamidine + L-Glutamate (R04463, EC 6.3.5.3). Catalysed by phosphoribosylformylglycinamidine synthase: Patl_3113.
Step 5: 2-(Formamido)-N1-(5'-phosphoribosyl)acetamidine => Aminoimidazole ribotide. ATP + 2-(Formamido)-N1-(5'-phosphoribosyl)acetamidine <=> ADP + Orthophosphate + Aminoimidazole ribotide (R04208, EC 6.3.3.1). Catalysed by phosphoribosylformylglycinamidine cyclo-ligase: Patl_2489.
Step 6: Aminoimidazole ribotide => 5-Carboxyamino-1-(5-phospho-D-ribosyl)imidazole. ATP + Aminoimidazole ribotide + HCO3- <=> ADP + Orthophosphate + 5-Carboxyamino-1-(5-phospho-D-ribosyl)imidazole (R07404, EC 6.3.4.18). Catalysed by 5-(carboxyamino)imidazole ribonucleotide synthase: Patl_4225.
Step 7: 5-Carboxyamino-1-(5-phospho-D-ribosyl)imidazole <=> 1-(5-Phospho-D-ribosyl)-5-amino-4-imidazolecarboxylate (R07405, EC 5.4.99.18). Catalysed by 5-(carboxyamino)imidazole ribonucleotide mutase: Patl_4224.
Step 8: 1-(5-Phospho-D-ribosyl)-5-amino-4-imidazolecarboxylate <=> 1-(5'-Phosphoribosyl)-5-amino-4-(N-succinocarboxamide)-imidazole. ATP + 1-(5-Phospho-D-ribosyl)-5-amino-4-imidazolecarboxylate + L-Aspartate <=> ADP + Orthophosphate + 1-(5'-Phosphoribosyl)-5-amino-4-(N-succinocarboxamide)-imidazole (R04591, EC 6.3.2.6). Catalysed by phosphoribosylaminoimidazole-succinocarboxamide synthase: Patl_2476.
Step 9: 1-(5'-Phosphoribosyl)-5-amino-4-(N-succinocarboxamide)-imidazole <=> 1-(5'-Phosphoribosyl)-5-amino-4-imidazolecarboxamide. 1-(5'-Phosphoribosyl)-5-amino-4-(N-succinocarboxamide)-imidazole <=> Fumarate + 1-(5'-Phosphoribosyl)-5-amino-4-imidazolecarboxamide (R04559, EC 4.3.2.2). Catalysed by adenylosuccinate lyase: Patl_2381.
Step 10: 1-(5'-Phosphoribosyl)-5-amino-4-imidazolecarboxamide => 1-(5'-Phosphoribosyl)-5-formamido-4-imidazolecarboxamide. 10-Formyltetrahydrofolate + 1-(5'-Phosphoribosyl)-5-amino-4-imidazolecarboxamide <=> Tetrahydrofolate + 1-(5'-Phosphoribosyl)-5-formamido-4-imidazolecarboxamide (R04560, EC 2.1.2.3). Catalysed by phosphoribosylaminoimidazolecarboxamide formyltransferase / IMP cyclohydrolase: Patl_0268.
Step 11: 1-(5'-Phosphoribosyl)-5-formamido-4-imidazolecarboxamide <=> IMP. IMP + H2O <=> 1-(5'-Phosphoribosyl)-5-formamido-4-imidazolecarboxamide (R01127, EC 3.5.4.10). Catalysed by phosphoribosylaminoimidazolecarboxamide formyltransferase / IMP cyclohydrolase: Patl_0268.

[Reaction sequence 2 (genes listed for only part of it)]
Step 1: AMP => IMP. Reaction R00181. No gene is listed for this step.
Step 2: IMP => Inosine. IMP + H2O <=> Inosine + Orthophosphate (R01126, EC 3.1.3.5, 3.1.3.-). Catalysed by 5'/3'-nucleotidase: Patl_3860; 5'-nucleotidase / UDP-sugar diphosphatase: Patl_3565; GMP/IMP 5'-nucleotidase: Patl_0139.
Step 3: From the substrate of step 1: AMP => Adenosine. AMP + H2O <=> Adenosine + Orthophosphate (R00183, EC 3.1.3.5). Catalysed by 5'/3'-nucleotidase: Patl_3860; 5'-nucleotidase / UDP-sugar diphosphatase: Patl_3565.
Step 4: Adenosine => Inosine. Adenosine + H2O <=> Inosine + Ammonia (R01560, EC 3.5.4.4). Catalysed by adenosine deaminase: Patl_2222; purine-nucleoside/S-methyl-5'-thioadenosine phosphorylase / adenosine deaminase: Patl_1336.
Step 5: Inosine <=> Hypoxanthine. Inosine + Orthophosphate <=> Hypoxanthine + alpha-D-Ribose 1-phosphate (R01863, EC 2.4.2.1). Catalysed by purine-nucleoside/S-methyl-5'-thioadenosine phosphorylase / adenosine deaminase: Patl_1336; purine/pyrimidine-nucleoside phosphorylase: Patl_1547.
Step 6: Hypoxanthine => Xanthine. Hypoxanthine + NAD+ + H2O <=> Xanthine + NADH + H+ (R01768, EC 1.17.1.4). Catalysed by xanthine dehydrogenase small subunit: Patl_2424; xanthine dehydrogenase large subunit: Patl_2425.
Step 7: Xanthine => Urate. Xanthine + NAD+ + H2O <=> Urate + NADH + H+ (R02103, EC 1.17.1.4). Catalysed by xanthine dehydrogenase small subunit: Patl_2424; xanthine dehydrogenase large subunit: Patl_2425.

[Reaction sequence 3]
Step 1: IMP => Xanthosine 5'-phosphate. IMP + NAD+ + H2O <=> Xanthosine 5'-phosphate + NADH + H+ (R01130, EC 1.1.1.205). Catalysed by IMP dehydrogenase: Patl_3120.
Step 2: Xanthosine 5'-phosphate => GMP. ATP + Xanthosine 5'-phosphate + Ammonia <=> AMP + Diphosphate + GMP (R01230, EC 6.3.5.2). Catalysed by GMP synthase (glutamine-hydrolysing): Patl_3119. Alternatively: ATP + Xanthosine 5'-phosphate + L-Glutamine + H2O <=> AMP + Diphosphate + GMP + L-Glutamate (R01231, EC 6.3.5.2). Catalysed by GMP synthase (glutamine-hydrolysing): Patl_3119.
Step 3: GMP <=> GDP. ATP + GMP <=> ADP + GDP (R00332, EC 2.7.4.8). Catalysed by guanylate kinase: Patl_0347.
Step 4: GDP <=> GTP. ATP + GDP <=> ADP + GTP (R00330, EC 2.7.4.6). Catalysed by nucleoside-diphosphate kinase: Patl_3130.

[Reaction sequence 4]
Step 1: IMP => N6-(1,2-Dicarboxyethyl)-AMP. GTP + IMP + L-Aspartate <=> GDP + Orthophosphate + N6-(1,2-Dicarboxyethyl)-AMP (R01135, EC 6.3.4.4). Catalysed by adenylosuccinate synthase: Patl_0215.
Step 2: N6-(1,2-Dicarboxyethyl)-AMP => AMP. N6-(1,2-Dicarboxyethyl)-AMP <=> Fumarate + AMP (R01083, EC 4.3.2.2). Catalysed by adenylosuccinate lyase: Patl_2381.
Step 3: AMP <=> ADP. ATP + AMP <=> 2 ADP (R00127, EC 2.7.4.3). Catalysed by adenylate kinase: Patl_2893.
Step 4: ADP <=> ATP. ATP + NDP <=> ADP + Nucleoside triphosphate (R00331, EC 2.7.4.6). Catalysed by nucleoside-diphosphate kinase: Patl_3130.

[Reaction sequence 5]
Step 1: ADP => dADP. dADP + Thioredoxin disulfide + H2O <=> Thioredoxin + ADP (R02017, EC 1.17.4.1). Catalysed by ribonucleoside-diphosphate reductase alpha chain: Patl_2473; ribonucleoside-diphosphate reductase beta chain: Patl_2474.
Step 2: dADP <=> dATP. ATP + dADP <=> ADP + dATP (R01137, EC 2.7.4.6). Catalysed by nucleoside-diphosphate kinase: Patl_3130.
Step 3: New starting compound: GDP => dGDP. dGDP + Thioredoxin disulfide + H2O <=> GDP + Thioredoxin (R02019, EC 1.17.4.1). Catalysed by ribonucleoside-diphosphate reductase alpha chain: Patl_2473; ribonucleoside-diphosphate reductase beta chain: Patl_2474.
Step 4: dGDP <=> dGTP. ATP + dGDP <=> ADP + dGTP (R01857, EC 2.7.4.6). Catalysed by nucleoside-diphosphate kinase: Patl_3130.
Step 5: New starting compound: CDP => dCDP. dCDP + Thioredoxin disulfide + H2O <=> Thioredoxin + CDP (R02024, EC 1.17.4.1). Catalysed by ribonucleoside-diphosphate reductase alpha chain: Patl_2473; ribonucleoside-diphosphate reductase beta chain: Patl_2474.
Step 6: dCDP => dCTP. ATP + dCDP <=> ADP + dCTP (R02326, EC 2.7.4.6). Catalysed by nucleoside-diphosphate kinase: Patl_3130.
Step 7: New starting compound: UDP => dUDP. dUDP + Thioredoxin disulfide + H2O <=> Thioredoxin + UDP (R02018, EC 1.17.4.1). Catalysed by ribonucleoside-diphosphate reductase alpha chain: Patl_2473; ribonucleoside-diphosphate reductase beta chain: Patl_2474.
Step 8: dUDP => dUTP. ATP + dUDP <=> ADP + dUTP (R02331, EC 2.7.4.6). Catalysed by nucleoside-diphosphate kinase: Patl_3130.

[Reaction sequence 6]
Step 1: GMP => Guanosine. GMP + H2O <=> Guanosine + Orthophosphate (R01227, EC 3.1.3.5, 3.1.3.-). Catalysed by 5'/3'-nucleotidase: Patl_3860; 5'-nucleotidase / UDP-sugar diphosphatase: Patl_3565; GMP/IMP 5'-nucleotidase: Patl_0139.
Step 2: Guanosine <=> Guanine. Guanosine + Orthophosphate <=> Guanine + alpha-D-Ribose 1-phosphate (R02147, EC 2.4.2.1). Catalysed by purine-nucleoside/S-methyl-5'-thioadenosine phosphorylase / adenosine deaminase: Patl_1336; purine/pyrimidine-nucleoside phosphorylase: Patl_1547.
Step 3: Guanine => Xanthine. Guanine + H2O <=> Xanthine + Ammonia (R01676, EC 3.5.4.3). Catalysed by guanine deaminase: Patl_2429.
Step 4: Xanthine => Urate. Reaction R02103 (Patl_2424, Patl_2425), as in step 7 of reaction sequence 2.

[Reaction sequence 7 (genes listed for only part of it)]
Step 1: Xanthine => Urate. Reaction R02103 (Patl_2424, Patl_2425), as in step 7 of reaction sequence 2.
Step 2: Urate => 5-Hydroxyisourate. Reaction R02106 or R09514. No gene is listed for this step.
Step 3: 5-Hydroxyisourate => 5-Hydroxy-2-oxo-4-ureido-2,5-dihydro-1H-imidazole-5-carboxylate. 5-Hydroxyisourate + H2O <=> 5-Hydroxy-2-oxo-4-ureido-2,5-dihydro-1H-imidazole-5-carboxylate (R06601, EC 3.5.2.17). Catalysed by 5-hydroxyisourate hydrolase: Patl_2428.
Step 4: 5-Hydroxy-2-oxo-4-ureido-2,5-dihydro-1H-imidazole-5-carboxylate => (S)-Allantoin. 5-Hydroxy-2-oxo-4-ureido-2,5-dihydro-1H-imidazole-5-carboxylate <=> (S)-Allantoin + CO2 (R06604, EC 4.1.1.97). Catalysed by 2-oxo-4-hydroxy-4-carboxy-5-ureidoimidazoline decarboxylase: Patl_2427.
Step 5: (S)-Allantoin <=> Allantoate. (S)-Allantoin + H2O <=> Allantoate (R02425, EC 3.5.2.5). Catalysed by allantoinase: Patl_2422.
Step 6: Allantoate <=> Urea. Reaction R02422. No gene is listed for this step.

[Further reactions]
- D-Ribose 5-phosphate => 5-Phospho-alpha-D-ribose 1-diphosphate. ATP + D-Ribose 5-phosphate <=> AMP + 5-Phospho-alpha-D-ribose 1-diphosphate (R01049, EC 2.7.6.1). Catalysed by ribose-phosphate pyrophosphokinase: Patl_2567.
- 1-(5'-Phosphoribosyl)-5-amino-4-imidazolecarboxamide <=> 5-Amino-4-imidazolecarboxyamide. 1-(5'-Phosphoribosyl)-5-amino-4-imidazolecarboxamide + Diphosphate <=> 5-Amino-4-imidazolecarboxyamide + 5-Phospho-alpha-D-ribose 1-diphosphate (R04378, EC 2.4.2.7). Catalysed by adenine phosphoribosyltransferase: Patl_2898.
- AMP => Adenine. AMP + H2O <=> Adenine + D-Ribose 5-phosphate (R00182, EC 3.2.2.4). Catalysed by pyrimidine/purine-5'-nucleotide nucleosidase: Patl_3194.
- Adenine => Hypoxanthine. Adenine + H2O <=> Hypoxanthine + Ammonia (R01244, EC 3.5.4.2). Catalysed by adenine deaminase: Patl_2390, Patl_2420.
- dAMP <=> dADP. ATP + dAMP <=> ADP + dADP (R01547, EC 2.7.4.3). Catalysed by adenylate kinase: Patl_2893.
- dAMP <=> Deoxyadenosine. dAMP + H2O <=> Deoxyadenosine + Orthophosphate (R02088, EC 3.1.3.5, 3.1.3.89). Catalysed by 5'/3'-nucleotidase: Patl_3860; 5'-deoxynucleotidase: Patl_2017, Patl_2032, Patl_2033; 5'-nucleotidase / UDP-sugar diphosphatase: Patl_3565.
- Deoxyadenosine => Deoxyinosine. Deoxyadenosine + H2O <=> Deoxyinosine + Ammonia (R02556, EC 3.5.4.4). Catalysed by adenosine deaminase: Patl_2222.
- AMP <=> Adenine. AMP + Diphosphate <=> Adenine + 5-Phospho-alpha-D-ribose 1-diphosphate (R00190, EC 2.4.2.7). Catalysed by adenine phosphoribosyltransferase: Patl_2898.
- Adenosine <=> Adenine. Adenosine + Orthophosphate <=> Adenine + alpha-D-Ribose 1-phosphate (R01561, EC 2.4.2.1). Catalysed by purine-nucleoside/S-methyl-5'-thioadenosine phosphorylase / adenosine deaminase: Patl_1336; purine/pyrimidine-nucleoside phosphorylase: Patl_1547.
- Xanthosine 5'-phosphate => Xanthosine. Xanthosine 5'-phosphate + H2O <=> Xanthosine + Orthophosphate (R02719, EC 3.1.3.5). Catalysed by 5'/3'-nucleotidase: Patl_3860; 5'-nucleotidase / UDP-sugar diphosphatase: Patl_3565.
- Xanthosine <=> Xanthine. Xanthosine + Orthophosphate <=> Xanthine + alpha-D-Ribose 1-phosphate (R02297, EC 2.4.2.1). Catalysed by purine/pyrimidine-nucleoside phosphorylase: Patl_1547.
- Allantoate => (S)-Ureidoglycine. Allantoate + H2O <=> (S)-Ureidoglycine + Ammonia + CO2 (R02423, EC 3.5.3.9). Catalysed by allantoate deiminase: Patl_2051.
- Oxamate => Oxalate + Ammonia. Oxamate + H2O <=> Oxalate + Ammonia (R11617, EC 3.5.1.126). Catalysed by oxamate amidohydrolase: Patl_2054.
- (S)-Ureidoglycine => Glycine + Oxalureate. (S)-Ureidoglycine + Glyoxylate <=> Glycine + Oxalureate (R10908, EC 2.6.1.112). Catalysed by (S)-ureidoglycine---glyoxylate transaminase: Patl_2052.
- P1,P4-Bis(5'-adenosyl)tetraphosphate => ADP. P1,P4-Bis(5'-adenosyl)tetraphosphate + H2O <=> 2 ADP (R00125, EC 3.6.1.41). Catalysed by bis(5'-nucleosyl)-tetraphosphatase (symmetrical): Patl_3423.
- ATP => AMP. ATP + H2O <=> AMP + Diphosphate (R00087, EC 3.6.1.9). Catalysed by nucleoside triphosphate diphosphatase: Patl_3706.
- ATP => 3',5'-Cyclic AMP. ATP <=> 3',5'-Cyclic AMP + Diphosphate (R00089, EC 4.6.1.1). Catalysed by adenylate cyclase: Patl_0494, Patl_2382.
- 3',5'-Cyclic AMP => AMP. 3',5'-Cyclic AMP + H2O <=> AMP (R00191, EC 3.1.4.17, 3.1.4.53). Catalysed by 3',5'-cyclic-nucleotide phosphodiesterase: Patl_0338; 3',5'-cyclic-AMP phosphodiesterase: Patl_0433.
- dGTP => dGMP. dGTP + H2O <=> dGMP + Diphosphate (R01855, EC 3.6.1.-). Catalysed by XTP/dITP diphosphohydrolase: Patl_3287.
- dGMP <=> Deoxyguanosine. dGMP + H2O <=> Deoxyguanosine + Orthophosphate (R01968, EC 3.1.3.5, 3.1.3.89). Catalysed by 5'/3'-nucleotidase: Patl_3860; 5'-deoxynucleotidase: Patl_2017, Patl_2032, Patl_2033; 5'-nucleotidase / UDP-sugar diphosphatase: Patl_3565.
- dGMP <=> dGDP. ATP + dGMP <=> ADP + dGDP (R02090, EC 2.7.4.8). Catalysed by guanylate kinase: Patl_0347.
- N6-Succino-2-amino-2'-deoxyadenylate => dZMP. N6-Succino-2-amino-2'-deoxyadenylate <=> dZMP + Fumarate (R12851, EC 4.3.2.2). Catalysed by adenylosuccinate lyase: Patl_2381.
- dZMP => dZDP. dZMP + ATP <=> dZDP + ADP (R12852, EC 2.7.4.8). Catalysed by guanylate kinase: Patl_0347.
- dZDP => dZTP. dZDP + ATP <=> dZTP + ADP (R12853, EC 2.7.4.6). Catalysed by nucleoside-diphosphate kinase: Patl_3130.
- dGTP => Deoxyguanosine. dGTP + H2O <=> Deoxyguanosine + Triphosphate (R01856, EC 3.1.5.1). Catalysed by dGTPase: Patl_2015, Patl_3793.
- GTP => GMP. GTP + H2O <=> GMP + Diphosphate (R00426, EC 3.6.1.9). Catalysed by nucleoside triphosphate diphosphatase: Patl_3706.
- GTP => Guanosine 3'-diphosphate 5'-triphosphate. ATP + GTP <=> AMP + Guanosine 3'-diphosphate 5'-triphosphate (R00429, EC 2.7.6.5). Catalysed by GTP pyrophosphokinase: Patl_3707; GTP diphosphokinase / guanosine-3',5'-bis(diphosphate) 3'-diphosphatase: Patl_0349.
- Guanosine 3'-diphosphate 5'-triphosphate <=> Guanosine 3',5'-bis(diphosphate). Guanosine 3'-diphosphate 5'-triphosphate + H2O <=> Guanosine 3',5'-bis(diphosphate) + Orthophosphate (R03409, EC 3.6.1.11, 3.6.1.40). Catalysed by exopolyphosphatase / guanosine-5'-triphosphate,3'-diphosphate pyrophosphatase: Patl_3323, Patl_4220.
- Guanosine 3',5'-bis(diphosphate) <=> GDP. Guanosine 3',5'-bis(diphosphate) + H2O <=> GDP + Diphosphate (R00336, EC 3.1.7.2). Catalysed by GTP diphosphokinase / guanosine-3',5'-bis(diphosphate) 3'-diphosphatase: Patl_0349.
- GTP => 3',5'-Cyclic GMP. GTP <=> 3',5'-Cyclic GMP + Diphosphate (R00434, EC 4.6.1.1). Catalysed by adenylate cyclase: Patl_0494, Patl_2382.
- 3',5'-Cyclic GMP => GMP. 3',5'-Cyclic GMP + H2O <=> GMP (R01234, EC 3.1.4.17). Catalysed by 3',5'-cyclic-nucleotide phosphodiesterase: Patl_0338.
- ITP => IDP. ITP + H2O <=> IDP + Orthophosphate (R00719, EC 3.6.1.73). Catalysed by inosine/xanthosine triphosphatase: Patl_3918.
- IDP <=> ITP. ATP + IDP <=> ADP + ITP (R00722, EC 2.7.4.6). Catalysed by nucleoside-diphosphate kinase: Patl_3130.
- ITP => IMP. ITP + H2O <=> IMP + Diphosphate (R00720, EC 3.6.1.66). Catalysed by XTP/dITP diphosphohydrolase: Patl_3287; nucleoside triphosphate diphosphatase: Patl_3706.
- ADP-ribose => D-Ribose 5-phosphate. ADP-ribose + H2O <=> AMP + D-Ribose 5-phosphate (R01054, EC 3.6.1.13, 3.6.1.-). Catalysed by ADP-ribose diphosphatase: Patl_0431; ADP compounds hydrolase: Patl_0138.
- alpha-D-Ribose 1-phosphate <=> D-Ribose 5-phosphate (R01057, EC 5.4.2.2). Catalysed by phosphoglucomutase: Patl_2198.
- XTP => Xanthosine 5'-phosphate. XTP + H2O <=> Xanthosine 5'-phosphate + Diphosphate (R02720, EC 3.6.1.66). Catalysed by XTP/dITP diphosphohydrolase: Patl_3287.
- dIDP <=> dITP. ATP + dIDP <=> ADP + dITP (R03530, EC 2.7.4.6). Catalysed by nucleoside-diphosphate kinase: Patl_3130.
- dITP => 2'-Deoxyinosine 5'-phosphate. dITP + H2O <=> 2'-Deoxyinosine 5'-phosphate + Diphosphate (R03531, EC 3.6.1.66). Catalysed by XTP/dITP diphosphohydrolase: Patl_3287.
- 3'-AMP => Adenosine. 3'-AMP + H2O <=> Adenosine + Orthophosphate (R01562, EC 3.1.3.6). Catalysed by 5'/3'-nucleotidase: Patl_3860.
- Guanosine 3'-phosphate => Guanosine. Guanosine 3'-phosphate + H2O <=> Guanosine + Orthophosphate (R02148, EC 3.1.3.6). Catalysed by 5'/3'-nucleotidase: Patl_3860.
- Sulfate => Adenylyl sulfate. ATP + Sulfate <=> Diphosphate + Adenylyl sulfate (R00529, EC 2.7.7.4). Catalysed by sulfate adenylyltransferase subunit 1: Patl_1648; sulfate adenylyltransferase subunit 2: Patl_1651.
- Adenylyl sulfate => 3'-Phosphoadenylyl sulfate. ATP + Adenylyl sulfate <=> ADP + 3'-Phosphoadenylyl sulfate (R00509, EC 2.7.1.25). Catalysed by adenylylsulfate kinase: Patl_1650.

Name of this pathway: Purine metabolism - Paraglaciecola sp. T6c
KEGG pathway pat00230
Class: Metabolism > Nucleotide metabolism

[Modules complete in this genome]
- De novo purine biosynthesis, PRPP + glutamine => IMP (M00048)
- Adenine ribonucleotide biosynthesis, IMP => ADP,ATP (M00049)
- Guanine ribonucleotide biosynthesis, IMP => GDP,GTP (M00050)
- Deoxyribonucleotide biosynthesis, ADP/GDP/CDP/UDP => dATP/dGTP/dCTP/dUTP (M00053)
- PRPP biosynthesis, ribose-5P => PRPP (M00005)
- Guanine ribonucleotide degradation, GMP => Urate (M00959)
- Adenine ribonucleotide degradation, AMP => Urate (M00958)
